Pathway: beta-Alanine metabolism - Pseudactinotalea sp. HY158
KEGG pathway psei00410
Organism: Pseudactinotalea sp. HY158 (Prokaryotes > Bacteria > Actinomycetota > Pseudactinotalea)
Genes are placed on KEGG's reference pathway by orthology. The organism may not use every step.
Class: Metabolism > Metabolism of other amino acids

Reactions:
  Propanoyl-CoA <=> Propenoyl-CoA. Propanoyl-CoA + Oxygen <=> Propenoyl-CoA + Hydrogen peroxide (R12356, EC 1.3.3.6). Catalysed by acyl-CoA oxidase: GCE65_14805.
  beta-Alanine <=> 3-Oxopropanoate. beta-Alanine + 2-Oxoglutarate <=> 3-Oxopropanoate + L-Glutamate (R00908, EC 2.6.1.19). Catalysed by 4-aminobutyrate aminotransferase: GCE65_15955.
  L-Aspartate => beta-Alanine. L-Aspartate <=> beta-Alanine + CO2 (R00489, EC 4.1.1.11). Catalysed by aspartate 1-decarboxylase: GCE65_02000.
  3-Aminopropanal => beta-Alanine. 3-Aminopropanal + NAD+ + H2O <=> beta-Alanine + NADH + H+ (R00904, EC 1.2.1.3). Catalysed by aldehyde dehydrogenase (NAD+): GCE65_12965, GCE65_15285.
  4-Aminobutyraldehyde => 4-Aminobutanoate. 4-Aminobutyraldehyde + NAD+ + H2O <=> 4-Aminobutanoate + NADH + H+ (R02549, EC 1.2.1.3). Catalysed by aldehyde dehydrogenase (NAD+): GCE65_12965, GCE65_15285.
